Organism: Longimicrobium terrae. Proteins placed by automatic annotation (unreviewed entries).

Member: glutathione gamma-glutamate hydrolase (EC 3.4.19.13); gamma-glutamyltransferase (EC 2.3.2.2). Genes: HNQ61_005615 (A0A841H7P1)
  glutathione + H2O = L-cysteinylglycine + L-glutamate [RHEA:28807]
  an S-substituted glutathione + H2O = an S-substituted L-cysteinylglycine + L-glutamate [RHEA:59468]
  an N-terminal (5-L-glutamyl)-[peptide] + an alpha-amino acid = 5-L-glutamyl amino acid + an N-terminal L-alpha-aminoacyl-[peptide] [RHEA:23904]

Pathway: glutathione metabolism (sulfur metabolism) in Longimicrobium terrae.
